Citric Acid Cycle in Saccharomonospora saliphila YIM 90502
Subsystem of EMBL GEMs Saccharomonospora saliphila YIM 90502, a genome-scale metabolic model of Saccharomonospora saliphila YIM 90502. It holds 13 reactions and 19 genes.
The model file names no subsystems; reactions are grouped by the subsystem or pathway that their identifiers have in BiGG, VMH, KEGG or MetaCyc, so a group may be only a fragment of its pathway.

1. Oxoglutarate dehydrogenase (dihydrolipoamide S-succinyltransferase) (AKGDb), EC 2.3.1.61
   CoA + S Succinyldihydrolipoamide → Succinyl-CoA + Dihydrolipoamide  (cytosol)
   Genes: WP_048876991.1 or WP_083940152.1

2. Succinyl-CoA synthetase (ADP-forming) (SUCOAS), EC 6.2.1.5
   ATP + CoA + Succinate ⇌ ADP + Phosphate + Succinyl-CoA  (cytosol)
   Genes: WP_019819745.1 and WP_019819747.1

3. Fumarate reductase (FRD2)
   Fumarate + Menaquinol 8 → Menaquinone 8 + Succinate  (cytosol)
   Genes: (WP_019815250.1 and WP_019816466.1 and WP_019816467.1 and WP_028661855.1) or (WP_019815253.1 and WP_019816466.1 and WP_019816467.1 and WP_028661855.1) or (WP_019816464.1 and WP_019816466.1 and WP_019816467.1 and WP_028661855.1)

4. Fumarate reductase (FRD3), EC 1.3.99.1
   2-Demethylmenaquinol 8 + Fumarate → 2-Demethylmenaquinone 8 + Succinate  (cytosol)
   Genes: (WP_019815250.1 and WP_019816466.1 and WP_019816467.1 and WP_028661855.1) or (WP_019815253.1 and WP_019816466.1 and WP_019816467.1 and WP_028661855.1) or (WP_019816464.1 and WP_019816466.1 and WP_019816467.1 and WP_028661855.1)

5. Fumarase (FUM), EC 4.2.1.2
   Fumarate + H2O ⇌ L-Malate  (cytosol)
   Genes: WP_019814220.1 or WP_019815514.1

6. Malate dehydrogenase (MDH), EC 1.1.1.37
   L-Malate + NAD+ ⇌ H+ + NADH + Oxaloacetate  (cytosol)
   Genes: WP_019813092.1

7. Citrate synthase (CS), EC 2.3.3.3
   Acetyl-CoA + H2O + Oxaloacetate → Citrate + CoA + H+  (cytosol)
   Genes: WP_019816681.1 or WP_048876524.1

8. Aconitase (ACONT), EC 4.2.1.3
   Citrate ⇌ Isocitrate  (cytosol)
   Genes: WP_019812598.1

9. Aconitase (half-reaction B, Isocitrate hydro-lyase) (ACONTb), EC 4.2.1.3
   Cis-Aconitate + H2O ⇌ Isocitrate  (cytosol)
   Genes: WP_019815621.1

10. Isocitrate dehydrogenase (NADP) (ICDHyr), EC 1.1.1.42
   Isocitrate + NADP+ ⇌ 2-Oxoglutarate + CO2 + NADPH  (cytosol)
   Genes: WP_019819737.1

11. 2 oxoglutarate decarboxylase (OXGDC), EC 4.1.1.71
   2-Oxoglutarate + H+ → CO2 + Succinic semialdehyde  (cytosol)
   Genes: WP_019819026.1

12. Aconitase (half-reaction A, Citrate hydro-lyase) (ACONTa), EC 4.2.1.3
   Citrate ⇌ Cis-Aconitate + H2O  (cytosol)
   Genes: WP_019815621.1

13. Succinate dehydrogenase (SUCD1), EC 1.3.5.1
   FADH2 + Fumarate → FAD + Succinate  (cytosol)
   Genes: (WP_019815250.1 and WP_019816466.1 and WP_019816467.1 and WP_028661855.1) or (WP_019815253.1 and WP_019816466.1 and WP_019816467.1 and WP_028661855.1) or (WP_019816464.1 and WP_019816466.1 and WP_019816467.1 and WP_028661855.1)